glycine biosynthesis II

Organism: Escherichia coli Nissle 1917
Source: ECOL316435-WGSCyc 22.0 (computationally predicted pathway/genome database)

Identifier: GLYCINE-SYN2-PWY
Pathway class: Glycine Biosynthesis
Sub-pathways: glycine cleavage
Linked pathways: glycine -> L-serine + tetrahydrofolate <=> 5,10-methylenetetrahydrofolate + glycine + H2O -> tetrapyrrole biosynthesis II (from glycine)
Evidence: computational

Reactions in order:
1. a [glycine-cleavage complex H protein] N6-dihydrolipoyl-L-lysine + 5,10-methylenetetrahydrofolate + ammonia => a [glycine-cleavage complex H protein] N6-aminomethyldihydrolipoyl-L-lysine + tetrahydrofolate (EC 2.1.2.10; GCVT-RXN)
   enzyme: Aminomethyltransferase (glycine cleavage system T protein), encoded by GNBM-2977
2. a [glycine-cleavage complex H protein] N6-aminomethyldihydrolipoyl-L-lysine + CO2 => glycine + a [glycine-cleavage complex H protein] N6-lipoyl-L-lysine (EC 1.4.4.2; GCVP-RXN)
   enzyme: Glycine dehydrogenase [decarboxylating] (glycine cleavage system P protein), encoded by GNBM-2975
3. a [glycine-cleavage complex H protein] N6-lipoyl-L-lysine + NADH + H+ => a [glycine-cleavage complex H protein] N6-dihydrolipoyl-L-lysine + NAD+ (EC 1.8.1.4; RXN-8629)
   no enzyme is linked to this step in the database

Genes (5): GNBM-2977, GNBM-2975, GNBM-3742, GNBM-3504, GNBM-3798
